S-adenosylmethioninamine biosynthesis in Hemiprocne comata

Class: Amine and polyamine biosynthesis. Proteins placed by automatic annotation (unreviewed entries).

Sub-pathway: S-adenosylmethioninamine from S-adenosyl-L-methionine
Step 1 of 1: adenosylmethionine decarboxylase (EC 4.1.1.50). Genes: Amd1 (HEMCOM_R02130, A0A7K9DLW7)
  S-adenosyl-L-methionine + H(+) = S-adenosyl 3-(methylsulfanyl)propylamine + CO2 [RHEA:15981]
